Gut microbiome atlas model msp_0525: Pyrimidine metabolism
Organism: unclassified Muribaculaceae (metagenomic species pangenome msp_0525)
47 reactions.
The model file names no subsystems; reactions are grouped by the subsystem or pathway that their identifiers have in BiGG, VMH, KEGG or MetaCyc, so a group may be only a fragment of its pathway.

1. rxn00107, EC 2.7.4.6
   ATP + 2'-Deoxy-5-hydroxymethylcytidine-5'-diphosphate <-> ADP + 2'-Deoxy-5-hydroxymethylcytidine-5'-triphosphate  (cytosol)

2. ATP:nucleoside-diphosphate phosphatransferase (rxn00117), EC 2.7.4.6
   ATP + UDP <-> ADP + UTP  (cytosol)

3. UTP:cytidine 5'-phosphotransferase (rxn00368), EC 2.7.1.48
   UTP + Cytidine -> UDP + CMP  (cytosol)

4. UTP:ammonia ligase(ADP-forming) (rxn00410), EC 6.3.4.2
   ATP + NH3 + UTP <-> ADP + Phosphate + CTP + 2 H+  (cytosol)

5. ATP:nucleoside-diphosphate phosphatransferase (rxn00409), EC 2.7.4.6
   ATP + CDP <-> ADP + CTP  (cytosol)

6. UTP:ammonia ligase(ADP-forming) (rxn00412), EC 6.3.4.2
   H2O + ATP + L-Glutamine + UTP -> ADP + Phosphate + L-Glutamate + CTP + 2 H+  (cytosol)

7. UTP:uridine 5'-phosphotransferase (rxn00712), EC 2.7.1.48
   UTP + Uridine -> UDP + UMP  (cytosol)

8. ATP:nucleoside-phosphate phosphotransferase (rxn00119), EC 2.7.4.4, 2.7.4.14, 2.7.4.22, 2.7.4.-
   ATP + UMP <-> ADP + UDP  (cytosol)

9. Uridine 5'-monophosphate phosphohydrolase (rxn00708), EC 3.1.3.5, 3.1.3.5
   H2O + UMP -> Phosphate + H+ + Uridine  (cytosol)

10. ATP:uridine 5'-phosphotransferase (rxn00709), EC 2.7.1.48
   ATP + Uridine -> ADP + UMP  (cytosol)

11. Orotidine-5'-phosphate carboxy-lyase (rxn00710), EC 4.1.1.23
   H+ + Orotidylic acid <-> CO2 + UMP  (cytosol)

12. GTP:uridine 5'-phosphotransferase (rxn00713), EC 2.7.1.48
   GTP + Uridine -> GDP + UMP  (cytosol)

13. ITP:uridine 5'-phosphotransferase (rxn00715), EC 2.7.1.48
   ITP + Uridine -> IDP + UMP  (cytosol)

14. Uridine:orthophosphate ribosyltransferase (rxn01366), EC 2.4.2.2, 2.4.2.3
   Phosphate + H+ + Uridine <-> Uracil + Ribose 1-phosphate  (cytosol)

15. UMP:pyrophosphate phosphoribosyltransferase (rxn00711), EC 2.4.2.9
   Uracil + PRPP -> PPi + UMP  (cytosol)

16. deoxyuridine:orthophosphate 2-deoxy-D-ribosyltransferase (rxn01799), EC 2.4.2.1, 2.4.2.4, 2.4.2.23, 2.4.2.2
   Phosphate + H+ + Deoxyuridine <-> Uracil + deoxyribose-1-phosphate  (cytosol)

17. Thymidine:orthophosphate deoxyribosyltransferase (rxn01146), EC 2.4.2.4
   Phosphate + H+ + Thymidine <-> Thymine + deoxyribose-1-phosphate  (cytosol)

18. Cytidine:orthophosphate alpha-D-ribosyltransferase (rxn01648), EC 2.4.2.2
   Phosphate + H+ + Cytidine <-> Cytosine + Ribose 1-phosphate  (cytosol)

19. Cytidine-5'-monophosphate phosphoribo(deoxyribo)hydrolase (rxn00362), EC 3.2.2.10
   H2O + CMP <-> ribose-5-phosphate + Cytosine  (cytosol)

20. dGTP:uridine 5'-phosphotransferase (rxn01370), EC 2.7.1.48
   dGTP + Uridine -> UMP + dGDP  (cytosol)

21. dUTP:uridine 5'-phosphotransferase (rxn01679), EC 2.7.1.48
   Uridine + dUTP -> UMP + dUDP  (cytosol)

22. ATP:nucleoside-diphosphate phosphatransferase (rxn01678), EC 2.7.4.6
   ATP + dUDP <-> ADP + dUTP  (cytosol)

23. dUTP nucleotidohydrolase (rxn01519), EC 3.6.1.19, 3.6.1.23
   H2O + dUTP -> PPi + dUMP  (cytosol)

24. 5'-nucleotidase (dUMP) (rxn01521), EC 3.1.3.5, 3.1.3.5
   H2O + dUMP -> Phosphate + H+ + Deoxyuridine  (cytosol)

25. ATP:deoxyuridine 5'-phosphotransferase (rxn01518), EC 2.7.1.21
   ATP + Deoxyuridine -> ADP + dUMP  (cytosol)

26. dUTP:cytidine 5'-phosphotransferase (rxn01706), EC 2.7.1.48
   dUTP + Cytidine -> CMP + dUDP  (cytosol)

27. Ribonucleotide reductase: UTP (rxn05236), EC 1.17.4.2
   UTP + trdrd -> H2O + dUTP + trdox  (cytosol)

28. Cytidine-5'-monophosphate phosphohydrolase (rxn00363), EC 3.1.3.5, 3.1.3.5
   H2O + CMP -> Phosphate + H+ + Cytidine  (cytosol)

29. ATP:cytidine 5'-phosphotransferase (rxn00365), EC 2.7.1.48
   ATP + Cytidine -> ADP + CMP  (cytosol)

30. GTP:cytidine 5'-phosphotransferase (rxn00369), EC 2.7.1.48
   GTP + Cytidine -> GDP + CMP  (cytosol)

31. ITP:cytidine 5'-phosphotransferase (rxn00707), EC 2.7.1.48
   ITP + Cytidine -> CMP + IDP  (cytosol)

32. Cytidine aminohydrolase (rxn01368), EC 3.5.4.5
   H2O + H+ + Cytidine -> NH3 + Uridine  (cytosol)

33. dGTP:cytidine 5'-phosphotransferase (rxn01510), EC 2.7.1.48
   dGTP + Cytidine -> CMP + dGDP  (cytosol)

34. ATP:CMP phosphotransferase (rxn00364), EC 2.7.4.14
   ATP + CMP <-> ADP + CDP  (cytosol)

35. Carbon-dioxide:L-glutamine amido-ligase (ADP-forming, (rxn00414), EC 6.3.5.5
   H2O + 2 ATP + L-Glutamine + H2CO3 -> 2 ADP + Phosphate + L-Glutamate + H+ + Carbamoylphosphate  (cytosol)

36. Carbamoyl-phosphate:L-aspartate carbamoyltransferase (rxn01018), EC 2.1.3.2
   L-Aspartate + Carbamoylphosphate -> Phosphate + 2 H+ + N-Carbamoyl-L-aspartate  (cytosol)

37. (S)-Dihydroorotate amidohydrolase (rxn01465), EC 3.5.2.3
   H2O + S-Dihydroorotate <-> H+ + N-Carbamoyl-L-aspartate  (cytosol)

38. (S)-Dihydroorotate:(acceptor) oxidoreductase (rxn01361), EC 1.3.1.14, 1.3.99.11, 1.3.3.2
   NADH + H+ + Orotate -> NAD + S-Dihydroorotate  (cytosol)

39. Orotidine-5'-phosphate:pyrophosphate phosphoribosyltransferase (rxn01362), EC 2.4.2.10
   PRPP + Orotate -> PPi + Orotidylic acid  (cytosol)

40. ATP:dTMP phosphotransferase (rxn01513), EC 2.7.4.12, 2.7.4.9
   ATP + dTMP <-> ADP + dTDP  (cytosol)

41. Deoxycytidine aminohydrolase (rxn01800), EC 3.5.4.14, 3.5.4.5
   H2O + H+ + Deoxycytidine -> NH3 + Deoxyuridine  (cytosol)

42. 2',3'-Cyclic UMP 3'-nucleotidohydrolase (rxn02522), EC 3.1.4.16
   H2O + 2',3'-Cyclic UMP -> 3'-UMP  (cytosol)

43. Uridine 3'-monophosphate phosphohydrolase (rxn01367), EC 3.1.3.6
   H2O + 3'-UMP -> Phosphate + H+ + Uridine  (cytosol)

44. 2',3'-Cyclic CMP 3'-nucleotidohydrolase (rxn02762), EC 3.1.4.16
   H2O + 2',3'-Cyclic CMP -> 3'-CMP  (cytosol)

45. Cytidine 3'-phosphate phosphohydrolase (rxn01704), EC 3.1.3.6
   H2O + 3'-CMP -> Phosphate + H+ + Cytidine  (cytosol)

46. TRDR (rxn05289), EC 1.6.4.5, 1.8.1.9
   NADP + trdrd -> NADPH + H+ + trdox  (cytosol)

47. 2'-Deoxyuridine 5'-diphosphate:oxidized-thioredoxin (rxn06075), EC 1.17.4.1
   UDP + trdrd -> H2O + dUDP + trdox  (cytosol)